Fatty acid biosynthesis in Blattella germanica

Class: Lipid metabolism. Proteins placed by automatic annotation (unreviewed entries).

Member: 3-hydroxyacyl-[acyl-carrier-protein] dehydratase (EC 4.2.1.59); 3-oxoacyl-[acyl-carrier-protein] reductase (EC 1.1.1.100); beta-ketoacyl-[acyl-carrier-protein] synthase I (EC 2.3.1.41); enoyl-[acyl-carrier-protein] reductase (NADPH, Re-specific) (EC 1.3.1.39); enoyl-[acyl-carrier-protein] reductase (EC 1.3.1.104); [acyl-carrier-protein] S-acetyltransferase (EC 2.3.1.38); oleoyl-[acyl-carrier-protein] hydrolase (EC 3.1.2.14). Genes: A0A5B7QVA9
  a (3R)-hydroxyacyl-[ACP] = a (2E)-enoyl-[ACP] + H2O [RHEA:13097]
  (3R)-hydroxydecanoyl-[ACP] = (2E)-decenoyl-[ACP] + H2O [RHEA:41860]
  a (3R)-hydroxyacyl-[ACP] + NADP(+) = a 3-oxoacyl-[ACP] + NADPH + H(+) [RHEA:17397]
  a fatty acyl-[ACP] + malonyl-[ACP] + H(+) = a 3-oxoacyl-[ACP] + holo-[ACP] + CO2 [RHEA:22836]
  hexanoyl-[ACP] + malonyl-[ACP] + H(+) = 3-oxooctanoyl-[ACP] + holo-[ACP] + CO2 [RHEA:41836]
  decanoyl-[ACP] + malonyl-[ACP] + H(+) = 3-oxododecanoyl-[ACP] + holo-[ACP] + CO2 [RHEA:41868]
  tetradecanoyl-[ACP] + malonyl-[ACP] + H(+) = 3-oxohexadecanoyl-[ACP] + holo-[ACP] + CO2 [RHEA:41900]
  dodecanoyl-[ACP] + malonyl-[ACP] + H(+) = 3-oxotetradecanoyl-[ACP] + holo-[ACP] + CO2 [RHEA:41884]
  octanoyl-[ACP] + malonyl-[ACP] + H(+) = 3-oxodecanoyl-[ACP] + holo-[ACP] + CO2 [RHEA:41852]
  butanoyl-[ACP] + malonyl-[ACP] + H(+) = 3-oxohexanoyl-[ACP] + holo-[ACP] + CO2 [RHEA:41820]
  a 2,3-saturated acyl-[ACP] + NADP(+) = a (2E)-enoyl-[ACP] + NADPH + H(+) [RHEA:22564]
  (3R)-hydroxyhexadecanoyl-[ACP] = (2E)-hexadecenoyl-[ACP] + H2O [RHEA:41908]
  (3R)-hydroxybutanoyl-[ACP] = (2E)-butenoyl-[ACP] + H2O [RHEA:41808]
  (3R)-hydroxydodecanoyl-[ACP] = (2E)-dodecenoyl-[ACP] + H2O [RHEA:41876]
  3-oxohexanoyl-[ACP] + NADPH + H(+) = (3R)-hydroxyhexanoyl-[ACP] + NADP(+) [RHEA:41824]
  hexadecanoyl-[ACP] + malonyl-[ACP] + H(+) = 3-oxooctadecanoyl-[ACP] + holo-[ACP] + CO2 [RHEA:41916]
  3-oxooctanoyl-[ACP] + NADPH + H(+) = (3R)-hydroxyoctanoyl-[ACP] + NADP(+) [RHEA:41840]
  (2E)-butenoyl-[ACP] + NADPH + H(+) = butanoyl-[ACP] + NADP(+) [RHEA:41812]
  (3R)-hydroxyhexanoyl-[ACP] = (2E)-hexenoyl-[ACP] + H2O [RHEA:41828]
  3-oxodecanoyl-[ACP] + NADPH + H(+) = (3R)-hydroxydecanoyl-[ACP] + NADP(+) [RHEA:41856]
  3-oxohexadecanoyl-[ACP] + NADPH + H(+) = (3R)-hydroxyhexadecanoyl-[ACP] + NADP(+) [RHEA:41904]
  (3R)-hydroxyoctanoyl-[ACP] = (2E)-octenoyl-[ACP] + H2O [RHEA:41844]
  3-oxobutanoyl-[ACP] + NADPH + H(+) = (3R)-hydroxybutanoyl-[ACP] + NADP(+) [RHEA:41804]
  (3R)-hydroxytetradecanoyl-[ACP] = (2E)-tetradecenoyl-[ACP] + H2O [RHEA:41892]
  holo-[ACP] + acetyl-CoA = acetyl-[ACP] + CoA [RHEA:41788]
  (2E)-hexenoyl-[ACP] + NADPH + H(+) = hexanoyl-[ACP] + NADP(+) [RHEA:41832]
  (2E)-hexadecenoyl-[ACP] + NADPH + H(+) = hexadecanoyl-[ACP] + NADP(+) [RHEA:41912]
  hexadecanoyl-[ACP] + H2O = hexadecanoate + holo-[ACP] + H(+) [RHEA:41932]
  acetyl-[ACP] + malonyl-[ACP] + H(+) = 3-oxobutanoyl-[ACP] + holo-[ACP] + CO2 [RHEA:41800]
  3-oxotetradecanoyl-[ACP] + NADPH + H(+) = (3R)-hydroxytetradecanoyl-[ACP] + NADP(+) [RHEA:41888]
  tetradecanoyl-[ACP] + H2O = tetradecanoate + holo-[ACP] + H(+) [RHEA:30123]
  3-oxododecanoyl-[ACP] + NADPH + H(+) = (3R)-hydroxydodecanoyl-[ACP] + NADP(+) [RHEA:41872]
  (2E)-decenoyl-[ACP] + NADPH + H(+) = decanoyl-[ACP] + NADP(+) [RHEA:41864]
  (2E)-dodecenoyl-[ACP] + NADPH + H(+) = dodecanoyl-[ACP] + NADP(+) [RHEA:41880]
  (2E)-tetradecenoyl-[ACP] + NADPH + H(+) = tetradecanoyl-[ACP] + NADP(+) [RHEA:41896]
  3-oxooctadecanoyl-[ACP] + NADPH + H(+) = (3R)-hydroxyoctadecanoyl-[ACP] + NADP(+) [RHEA:41920]
  (2E)-octadecenoyl-[ACP] + NADPH + H(+) = octadecanoyl-[ACP] + NADP(+) [RHEA:41928]
  (2E)-octenoyl-[ACP] + NADPH + H(+) = octanoyl-[ACP] + NADP(+) [RHEA:41848]
  (3R)-hydroxyoctadecanoyl-[ACP] = (2E)-octadecenoyl-[ACP] + H2O [RHEA:41924]
Member: 3-hydroxyacyl-[acyl-carrier-protein] dehydratase (EC 4.2.1.59); 3-oxoacyl-[acyl-carrier-protein] reductase (EC 1.1.1.100); beta-ketoacyl-[acyl-carrier-protein] synthase I (EC 2.3.1.41); enoyl-[acyl-carrier-protein] reductase (NADPH, Re-specific) (EC 1.3.1.39); enoyl-[acyl-carrier-protein] reductase (EC 1.3.1.104); [acyl-carrier-protein] S-acetyltransferase (EC 2.3.1.38); oleoyl-[acyl-carrier-protein] hydrolase (EC 3.1.2.14). Genes: A0A5B7QWN1
  a (3R)-hydroxyacyl-[ACP] = a (2E)-enoyl-[ACP] + H2O [RHEA:13097]
  (3R)-hydroxydecanoyl-[ACP] = (2E)-decenoyl-[ACP] + H2O [RHEA:41860]
  a (3R)-hydroxyacyl-[ACP] + NADP(+) = a 3-oxoacyl-[ACP] + NADPH + H(+) [RHEA:17397]
  a fatty acyl-[ACP] + malonyl-[ACP] + H(+) = a 3-oxoacyl-[ACP] + holo-[ACP] + CO2 [RHEA:22836]
  hexanoyl-[ACP] + malonyl-[ACP] + H(+) = 3-oxooctanoyl-[ACP] + holo-[ACP] + CO2 [RHEA:41836]
  tetradecanoyl-[ACP] + malonyl-[ACP] + H(+) = 3-oxohexadecanoyl-[ACP] + holo-[ACP] + CO2 [RHEA:41900]
  octanoyl-[ACP] + malonyl-[ACP] + H(+) = 3-oxodecanoyl-[ACP] + holo-[ACP] + CO2 [RHEA:41852]
  dodecanoyl-[ACP] + malonyl-[ACP] + H(+) = 3-oxotetradecanoyl-[ACP] + holo-[ACP] + CO2 [RHEA:41884]
  decanoyl-[ACP] + malonyl-[ACP] + H(+) = 3-oxododecanoyl-[ACP] + holo-[ACP] + CO2 [RHEA:41868]
  butanoyl-[ACP] + malonyl-[ACP] + H(+) = 3-oxohexanoyl-[ACP] + holo-[ACP] + CO2 [RHEA:41820]
  a 2,3-saturated acyl-[ACP] + NADP(+) = a (2E)-enoyl-[ACP] + NADPH + H(+) [RHEA:22564]
  (3R)-hydroxyhexadecanoyl-[ACP] = (2E)-hexadecenoyl-[ACP] + H2O [RHEA:41908]
  3-oxohexanoyl-[ACP] + NADPH + H(+) = (3R)-hydroxyhexanoyl-[ACP] + NADP(+) [RHEA:41824]
  hexadecanoyl-[ACP] + malonyl-[ACP] + H(+) = 3-oxooctadecanoyl-[ACP] + holo-[ACP] + CO2 [RHEA:41916]
  (3R)-hydroxytetradecanoyl-[ACP] = (2E)-tetradecenoyl-[ACP] + H2O [RHEA:41892]
  (3R)-hydroxybutanoyl-[ACP] = (2E)-butenoyl-[ACP] + H2O [RHEA:41808]
  (3R)-hydroxyhexanoyl-[ACP] = (2E)-hexenoyl-[ACP] + H2O [RHEA:41828]
  3-oxodecanoyl-[ACP] + NADPH + H(+) = (3R)-hydroxydecanoyl-[ACP] + NADP(+) [RHEA:41856]
  3-oxooctanoyl-[ACP] + NADPH + H(+) = (3R)-hydroxyoctanoyl-[ACP] + NADP(+) [RHEA:41840]
  (3R)-hydroxydodecanoyl-[ACP] = (2E)-dodecenoyl-[ACP] + H2O [RHEA:41876]
  (2E)-butenoyl-[ACP] + NADPH + H(+) = butanoyl-[ACP] + NADP(+) [RHEA:41812]
  3-oxohexadecanoyl-[ACP] + NADPH + H(+) = (3R)-hydroxyhexadecanoyl-[ACP] + NADP(+) [RHEA:41904]
  (3R)-hydroxyoctanoyl-[ACP] = (2E)-octenoyl-[ACP] + H2O [RHEA:41844]
  3-oxobutanoyl-[ACP] + NADPH + H(+) = (3R)-hydroxybutanoyl-[ACP] + NADP(+) [RHEA:41804]
  holo-[ACP] + acetyl-CoA = acetyl-[ACP] + CoA [RHEA:41788]
  3-oxooctadecanoyl-[ACP] + NADPH + H(+) = (3R)-hydroxyoctadecanoyl-[ACP] + NADP(+) [RHEA:41920]
  hexadecanoyl-[ACP] + H2O = hexadecanoate + holo-[ACP] + H(+) [RHEA:41932]
  (2E)-decenoyl-[ACP] + NADPH + H(+) = decanoyl-[ACP] + NADP(+) [RHEA:41864]
  (2E)-dodecenoyl-[ACP] + NADPH + H(+) = dodecanoyl-[ACP] + NADP(+) [RHEA:41880]
  acetyl-[ACP] + malonyl-[ACP] + H(+) = 3-oxobutanoyl-[ACP] + holo-[ACP] + CO2 [RHEA:41800]
  3-oxotetradecanoyl-[ACP] + NADPH + H(+) = (3R)-hydroxytetradecanoyl-[ACP] + NADP(+) [RHEA:41888]
  (2E)-hexenoyl-[ACP] + NADPH + H(+) = hexanoyl-[ACP] + NADP(+) [RHEA:41832]
  (2E)-hexadecenoyl-[ACP] + NADPH + H(+) = hexadecanoyl-[ACP] + NADP(+) [RHEA:41912]
  3-oxododecanoyl-[ACP] + NADPH + H(+) = (3R)-hydroxydodecanoyl-[ACP] + NADP(+) [RHEA:41872]
  tetradecanoyl-[ACP] + H2O = tetradecanoate + holo-[ACP] + H(+) [RHEA:30123]
  (2E)-octadecenoyl-[ACP] + NADPH + H(+) = octadecanoyl-[ACP] + NADP(+) [RHEA:41928]
  (2E)-tetradecenoyl-[ACP] + NADPH + H(+) = tetradecanoyl-[ACP] + NADP(+) [RHEA:41896]
  (2E)-octenoyl-[ACP] + NADPH + H(+) = octanoyl-[ACP] + NADP(+) [RHEA:41848]
  (3R)-hydroxyoctadecanoyl-[ACP] = (2E)-octadecenoyl-[ACP] + H2O [RHEA:41924]
Member: 3-hydroxyacyl-[acyl-carrier-protein] dehydratase (EC 4.2.1.59); 3-oxoacyl-[acyl-carrier-protein] reductase (EC 1.1.1.100); beta-ketoacyl-[acyl-carrier-protein] synthase I (EC 2.3.1.41); enoyl-[acyl-carrier-protein] reductase (NADPH, Re-specific) (EC 1.3.1.39); enoyl-[acyl-carrier-protein] reductase (EC 1.3.1.104); oleoyl-[acyl-carrier-protein] hydrolase (EC 3.1.2.14); [acyl-carrier-protein] S-acetyltransferase (EC 2.3.1.38). Genes: A0A5B7QSH3
  a (3R)-hydroxyacyl-[ACP] = a (2E)-enoyl-[ACP] + H2O [RHEA:13097]
  (3R)-hydroxydecanoyl-[ACP] = (2E)-decenoyl-[ACP] + H2O [RHEA:41860]
  a (3R)-hydroxyacyl-[ACP] + NADP(+) = a 3-oxoacyl-[ACP] + NADPH + H(+) [RHEA:17397]
  a fatty acyl-[ACP] + malonyl-[ACP] + H(+) = a 3-oxoacyl-[ACP] + holo-[ACP] + CO2 [RHEA:22836]
  octanoyl-[ACP] + malonyl-[ACP] + H(+) = 3-oxodecanoyl-[ACP] + holo-[ACP] + CO2 [RHEA:41852]
  hexanoyl-[ACP] + malonyl-[ACP] + H(+) = 3-oxooctanoyl-[ACP] + holo-[ACP] + CO2 [RHEA:41836]
  decanoyl-[ACP] + malonyl-[ACP] + H(+) = 3-oxododecanoyl-[ACP] + holo-[ACP] + CO2 [RHEA:41868]
  tetradecanoyl-[ACP] + malonyl-[ACP] + H(+) = 3-oxohexadecanoyl-[ACP] + holo-[ACP] + CO2 [RHEA:41900]
  dodecanoyl-[ACP] + malonyl-[ACP] + H(+) = 3-oxotetradecanoyl-[ACP] + holo-[ACP] + CO2 [RHEA:41884]
  butanoyl-[ACP] + malonyl-[ACP] + H(+) = 3-oxohexanoyl-[ACP] + holo-[ACP] + CO2 [RHEA:41820]
  a 2,3-saturated acyl-[ACP] + NADP(+) = a (2E)-enoyl-[ACP] + NADPH + H(+) [RHEA:22564]
  (3R)-hydroxyhexadecanoyl-[ACP] = (2E)-hexadecenoyl-[ACP] + H2O [RHEA:41908]
  (3R)-hydroxyoctanoyl-[ACP] = (2E)-octenoyl-[ACP] + H2O [RHEA:41844]
  (2E)-butenoyl-[ACP] + NADPH + H(+) = butanoyl-[ACP] + NADP(+) [RHEA:41812]
  3-oxooctanoyl-[ACP] + NADPH + H(+) = (3R)-hydroxyoctanoyl-[ACP] + NADP(+) [RHEA:41840]
  (3R)-hydroxydodecanoyl-[ACP] = (2E)-dodecenoyl-[ACP] + H2O [RHEA:41876]
  (3R)-hydroxybutanoyl-[ACP] = (2E)-butenoyl-[ACP] + H2O [RHEA:41808]
  3-oxohexanoyl-[ACP] + NADPH + H(+) = (3R)-hydroxyhexanoyl-[ACP] + NADP(+) [RHEA:41824]
  hexadecanoyl-[ACP] + malonyl-[ACP] + H(+) = 3-oxooctadecanoyl-[ACP] + holo-[ACP] + CO2 [RHEA:41916]
  3-oxobutanoyl-[ACP] + NADPH + H(+) = (3R)-hydroxybutanoyl-[ACP] + NADP(+) [RHEA:41804]
  (3R)-hydroxyhexanoyl-[ACP] = (2E)-hexenoyl-[ACP] + H2O [RHEA:41828]
  3-oxodecanoyl-[ACP] + NADPH + H(+) = (3R)-hydroxydecanoyl-[ACP] + NADP(+) [RHEA:41856]
  (3R)-hydroxytetradecanoyl-[ACP] = (2E)-tetradecenoyl-[ACP] + H2O [RHEA:41892]
  3-oxohexadecanoyl-[ACP] + NADPH + H(+) = (3R)-hydroxyhexadecanoyl-[ACP] + NADP(+) [RHEA:41904]
  (2E)-decenoyl-[ACP] + NADPH + H(+) = decanoyl-[ACP] + NADP(+) [RHEA:41864]
  (2E)-dodecenoyl-[ACP] + NADPH + H(+) = dodecanoyl-[ACP] + NADP(+) [RHEA:41880]
  3-oxododecanoyl-[ACP] + NADPH + H(+) = (3R)-hydroxydodecanoyl-[ACP] + NADP(+) [RHEA:41872]
  (2E)-octenoyl-[ACP] + NADPH + H(+) = octanoyl-[ACP] + NADP(+) [RHEA:41848]
  (3R)-hydroxyoctadecanoyl-[ACP] = (2E)-octadecenoyl-[ACP] + H2O [RHEA:41924]
  acetyl-[ACP] + malonyl-[ACP] + H(+) = 3-oxobutanoyl-[ACP] + holo-[ACP] + CO2 [RHEA:41800]
  3-oxotetradecanoyl-[ACP] + NADPH + H(+) = (3R)-hydroxytetradecanoyl-[ACP] + NADP(+) [RHEA:41888]
  hexadecanoyl-[ACP] + H2O = hexadecanoate + holo-[ACP] + H(+) [RHEA:41932]
  (2E)-tetradecenoyl-[ACP] + NADPH + H(+) = tetradecanoyl-[ACP] + NADP(+) [RHEA:41896]
  (2E)-hexenoyl-[ACP] + NADPH + H(+) = hexanoyl-[ACP] + NADP(+) [RHEA:41832]
  (2E)-hexadecenoyl-[ACP] + NADPH + H(+) = hexadecanoyl-[ACP] + NADP(+) [RHEA:41912]
  3-oxooctadecanoyl-[ACP] + NADPH + H(+) = (3R)-hydroxyoctadecanoyl-[ACP] + NADP(+) [RHEA:41920]
  (2E)-octadecenoyl-[ACP] + NADPH + H(+) = octadecanoyl-[ACP] + NADP(+) [RHEA:41928]
  holo-[ACP] + acetyl-CoA = acetyl-[ACP] + CoA [RHEA:41788]
  tetradecanoyl-[ACP] + H2O = tetradecanoate + holo-[ACP] + H(+) [RHEA:30123]
Member: 3-hydroxyacyl-[acyl-carrier-protein] dehydratase (EC 4.2.1.59); 3-oxoacyl-[acyl-carrier-protein] reductase (EC 1.1.1.100); beta-ketoacyl-[acyl-carrier-protein] synthase I (EC 2.3.1.41); enoyl-[acyl-carrier-protein] reductase (NADPH, Re-specific) (EC 1.3.1.39); enoyl-[acyl-carrier-protein] reductase (EC 1.3.1.104); oleoyl-[acyl-carrier-protein] hydrolase (EC 3.1.2.14); [acyl-carrier-protein] S-acetyltransferase (EC 2.3.1.38). Genes: A0A5B7QWQ9
  a (3R)-hydroxyacyl-[ACP] = a (2E)-enoyl-[ACP] + H2O [RHEA:13097]
  (3R)-hydroxydecanoyl-[ACP] = (2E)-decenoyl-[ACP] + H2O [RHEA:41860]
  a (3R)-hydroxyacyl-[ACP] + NADP(+) = a 3-oxoacyl-[ACP] + NADPH + H(+) [RHEA:17397]
  a fatty acyl-[ACP] + malonyl-[ACP] + H(+) = a 3-oxoacyl-[ACP] + holo-[ACP] + CO2 [RHEA:22836]
  octanoyl-[ACP] + malonyl-[ACP] + H(+) = 3-oxodecanoyl-[ACP] + holo-[ACP] + CO2 [RHEA:41852]
  dodecanoyl-[ACP] + malonyl-[ACP] + H(+) = 3-oxotetradecanoyl-[ACP] + holo-[ACP] + CO2 [RHEA:41884]
  decanoyl-[ACP] + malonyl-[ACP] + H(+) = 3-oxododecanoyl-[ACP] + holo-[ACP] + CO2 [RHEA:41868]
  hexanoyl-[ACP] + malonyl-[ACP] + H(+) = 3-oxooctanoyl-[ACP] + holo-[ACP] + CO2 [RHEA:41836]
  tetradecanoyl-[ACP] + malonyl-[ACP] + H(+) = 3-oxohexadecanoyl-[ACP] + holo-[ACP] + CO2 [RHEA:41900]
  butanoyl-[ACP] + malonyl-[ACP] + H(+) = 3-oxohexanoyl-[ACP] + holo-[ACP] + CO2 [RHEA:41820]
  a 2,3-saturated acyl-[ACP] + NADP(+) = a (2E)-enoyl-[ACP] + NADPH + H(+) [RHEA:22564]
  (3R)-hydroxyhexadecanoyl-[ACP] = (2E)-hexadecenoyl-[ACP] + H2O [RHEA:41908]
  3-oxobutanoyl-[ACP] + NADPH + H(+) = (3R)-hydroxybutanoyl-[ACP] + NADP(+) [RHEA:41804]
  (3R)-hydroxyoctanoyl-[ACP] = (2E)-octenoyl-[ACP] + H2O [RHEA:41844]
  3-oxohexadecanoyl-[ACP] + NADPH + H(+) = (3R)-hydroxyhexadecanoyl-[ACP] + NADP(+) [RHEA:41904]
  (3R)-hydroxytetradecanoyl-[ACP] = (2E)-tetradecenoyl-[ACP] + H2O [RHEA:41892]
  (3R)-hydroxybutanoyl-[ACP] = (2E)-butenoyl-[ACP] + H2O [RHEA:41808]
  3-oxooctanoyl-[ACP] + NADPH + H(+) = (3R)-hydroxyoctanoyl-[ACP] + NADP(+) [RHEA:41840]
  (3R)-hydroxyhexanoyl-[ACP] = (2E)-hexenoyl-[ACP] + H2O [RHEA:41828]
  3-oxodecanoyl-[ACP] + NADPH + H(+) = (3R)-hydroxydecanoyl-[ACP] + NADP(+) [RHEA:41856]
  (3R)-hydroxydodecanoyl-[ACP] = (2E)-dodecenoyl-[ACP] + H2O [RHEA:41876]
  3-oxohexanoyl-[ACP] + NADPH + H(+) = (3R)-hydroxyhexanoyl-[ACP] + NADP(+) [RHEA:41824]
  hexadecanoyl-[ACP] + malonyl-[ACP] + H(+) = 3-oxooctadecanoyl-[ACP] + holo-[ACP] + CO2 [RHEA:41916]
  (2E)-butenoyl-[ACP] + NADPH + H(+) = butanoyl-[ACP] + NADP(+) [RHEA:41812]
  (2E)-octadecenoyl-[ACP] + NADPH + H(+) = octadecanoyl-[ACP] + NADP(+) [RHEA:41928]
  (2E)-octenoyl-[ACP] + NADPH + H(+) = octanoyl-[ACP] + NADP(+) [RHEA:41848]
  (3R)-hydroxyoctadecanoyl-[ACP] = (2E)-octadecenoyl-[ACP] + H2O [RHEA:41924]
  3-oxododecanoyl-[ACP] + NADPH + H(+) = (3R)-hydroxydodecanoyl-[ACP] + NADP(+) [RHEA:41872]
  tetradecanoyl-[ACP] + H2O = tetradecanoate + holo-[ACP] + H(+) [RHEA:30123]
  3-oxooctadecanoyl-[ACP] + NADPH + H(+) = (3R)-hydroxyoctadecanoyl-[ACP] + NADP(+) [RHEA:41920]
  (2E)-hexenoyl-[ACP] + NADPH + H(+) = hexanoyl-[ACP] + NADP(+) [RHEA:41832]
  (2E)-hexadecenoyl-[ACP] + NADPH + H(+) = hexadecanoyl-[ACP] + NADP(+) [RHEA:41912]
  acetyl-[ACP] + malonyl-[ACP] + H(+) = 3-oxobutanoyl-[ACP] + holo-[ACP] + CO2 [RHEA:41800]
  3-oxotetradecanoyl-[ACP] + NADPH + H(+) = (3R)-hydroxytetradecanoyl-[ACP] + NADP(+) [RHEA:41888]
  (2E)-decenoyl-[ACP] + NADPH + H(+) = decanoyl-[ACP] + NADP(+) [RHEA:41864]
  (2E)-dodecenoyl-[ACP] + NADPH + H(+) = dodecanoyl-[ACP] + NADP(+) [RHEA:41880]
  hexadecanoyl-[ACP] + H2O = hexadecanoate + holo-[ACP] + H(+) [RHEA:41932]
  (2E)-tetradecenoyl-[ACP] + NADPH + H(+) = tetradecanoyl-[ACP] + NADP(+) [RHEA:41896]
  holo-[ACP] + acetyl-CoA = acetyl-[ACP] + CoA [RHEA:41788]
Member: 3-hydroxyacyl-[acyl-carrier-protein] dehydratase (EC 4.2.1.59); 3-oxoacyl-[acyl-carrier-protein] reductase (EC 1.1.1.100); beta-ketoacyl-[acyl-carrier-protein] synthase I (EC 2.3.1.41); enoyl-[acyl-carrier-protein] reductase (NADPH, Re-specific) (EC 1.3.1.39); enoyl-[acyl-carrier-protein] reductase (EC 1.3.1.104); oleoyl-[acyl-carrier-protein] hydrolase (EC 3.1.2.14); [acyl-carrier-protein] S-acetyltransferase (EC 2.3.1.38). Genes: A0A5B7QRT7
  a (3R)-hydroxyacyl-[ACP] = a (2E)-enoyl-[ACP] + H2O [RHEA:13097]
  (3R)-hydroxydecanoyl-[ACP] = (2E)-decenoyl-[ACP] + H2O [RHEA:41860]
  a (3R)-hydroxyacyl-[ACP] + NADP(+) = a 3-oxoacyl-[ACP] + NADPH + H(+) [RHEA:17397]
  a fatty acyl-[ACP] + malonyl-[ACP] + H(+) = a 3-oxoacyl-[ACP] + holo-[ACP] + CO2 [RHEA:22836]
  decanoyl-[ACP] + malonyl-[ACP] + H(+) = 3-oxododecanoyl-[ACP] + holo-[ACP] + CO2 [RHEA:41868]
  tetradecanoyl-[ACP] + malonyl-[ACP] + H(+) = 3-oxohexadecanoyl-[ACP] + holo-[ACP] + CO2 [RHEA:41900]
  octanoyl-[ACP] + malonyl-[ACP] + H(+) = 3-oxodecanoyl-[ACP] + holo-[ACP] + CO2 [RHEA:41852]
  dodecanoyl-[ACP] + malonyl-[ACP] + H(+) = 3-oxotetradecanoyl-[ACP] + holo-[ACP] + CO2 [RHEA:41884]
  hexanoyl-[ACP] + malonyl-[ACP] + H(+) = 3-oxooctanoyl-[ACP] + holo-[ACP] + CO2 [RHEA:41836]
  butanoyl-[ACP] + malonyl-[ACP] + H(+) = 3-oxohexanoyl-[ACP] + holo-[ACP] + CO2 [RHEA:41820]
  a 2,3-saturated acyl-[ACP] + NADP(+) = a (2E)-enoyl-[ACP] + NADPH + H(+) [RHEA:22564]
  (3R)-hydroxyhexadecanoyl-[ACP] = (2E)-hexadecenoyl-[ACP] + H2O [RHEA:41908]
  (3R)-hydroxybutanoyl-[ACP] = (2E)-butenoyl-[ACP] + H2O [RHEA:41808]
  3-oxooctanoyl-[ACP] + NADPH + H(+) = (3R)-hydroxyoctanoyl-[ACP] + NADP(+) [RHEA:41840]
  (3R)-hydroxytetradecanoyl-[ACP] = (2E)-tetradecenoyl-[ACP] + H2O [RHEA:41892]
  (3R)-hydroxyhexanoyl-[ACP] = (2E)-hexenoyl-[ACP] + H2O [RHEA:41828]
  3-oxodecanoyl-[ACP] + NADPH + H(+) = (3R)-hydroxydecanoyl-[ACP] + NADP(+) [RHEA:41856]
  3-oxobutanoyl-[ACP] + NADPH + H(+) = (3R)-hydroxybutanoyl-[ACP] + NADP(+) [RHEA:41804]
  3-oxohexanoyl-[ACP] + NADPH + H(+) = (3R)-hydroxyhexanoyl-[ACP] + NADP(+) [RHEA:41824]
  hexadecanoyl-[ACP] + malonyl-[ACP] + H(+) = 3-oxooctadecanoyl-[ACP] + holo-[ACP] + CO2 [RHEA:41916]
  (3R)-hydroxyoctanoyl-[ACP] = (2E)-octenoyl-[ACP] + H2O [RHEA:41844]
  3-oxohexadecanoyl-[ACP] + NADPH + H(+) = (3R)-hydroxyhexadecanoyl-[ACP] + NADP(+) [RHEA:41904]
  (3R)-hydroxydodecanoyl-[ACP] = (2E)-dodecenoyl-[ACP] + H2O [RHEA:41876]
  (2E)-butenoyl-[ACP] + NADPH + H(+) = butanoyl-[ACP] + NADP(+) [RHEA:41812]
  (2E)-hexenoyl-[ACP] + NADPH + H(+) = hexanoyl-[ACP] + NADP(+) [RHEA:41832]
  (2E)-hexadecenoyl-[ACP] + NADPH + H(+) = hexadecanoyl-[ACP] + NADP(+) [RHEA:41912]
  hexadecanoyl-[ACP] + H2O = hexadecanoate + holo-[ACP] + H(+) [RHEA:41932]
  (2E)-tetradecenoyl-[ACP] + NADPH + H(+) = tetradecanoyl-[ACP] + NADP(+) [RHEA:41896]
  holo-[ACP] + acetyl-CoA = acetyl-[ACP] + CoA [RHEA:41788]
  3-oxooctadecanoyl-[ACP] + NADPH + H(+) = (3R)-hydroxyoctadecanoyl-[ACP] + NADP(+) [RHEA:41920]
  (2E)-octenoyl-[ACP] + NADPH + H(+) = octanoyl-[ACP] + NADP(+) [RHEA:41848]
  (3R)-hydroxyoctadecanoyl-[ACP] = (2E)-octadecenoyl-[ACP] + H2O [RHEA:41924]
  acetyl-[ACP] + malonyl-[ACP] + H(+) = 3-oxobutanoyl-[ACP] + holo-[ACP] + CO2 [RHEA:41800]
  3-oxotetradecanoyl-[ACP] + NADPH + H(+) = (3R)-hydroxytetradecanoyl-[ACP] + NADP(+) [RHEA:41888]
  (2E)-decenoyl-[ACP] + NADPH + H(+) = decanoyl-[ACP] + NADP(+) [RHEA:41864]
  (2E)-dodecenoyl-[ACP] + NADPH + H(+) = dodecanoyl-[ACP] + NADP(+) [RHEA:41880]
  tetradecanoyl-[ACP] + H2O = tetradecanoate + holo-[ACP] + H(+) [RHEA:30123]
  3-oxododecanoyl-[ACP] + NADPH + H(+) = (3R)-hydroxydodecanoyl-[ACP] + NADP(+) [RHEA:41872]
  (2E)-octadecenoyl-[ACP] + NADPH + H(+) = octadecanoyl-[ACP] + NADP(+) [RHEA:41928]
Member: 3-hydroxyacyl-[acyl-carrier-protein] dehydratase (EC 4.2.1.59); 3-oxoacyl-[acyl-carrier-protein] reductase (EC 1.1.1.100); beta-ketoacyl-[acyl-carrier-protein] synthase I (EC 2.3.1.41); enoyl-[acyl-carrier-protein] reductase (NADPH, Re-specific) (EC 1.3.1.39); enoyl-[acyl-carrier-protein] reductase (EC 1.3.1.104); [acyl-carrier-protein] S-acetyltransferase (EC 2.3.1.38); oleoyl-[acyl-carrier-protein] hydrolase (EC 3.1.2.14). Genes: A0A5B7QWZ6
  a (3R)-hydroxyacyl-[ACP] = a (2E)-enoyl-[ACP] + H2O [RHEA:13097]
  (3R)-hydroxydecanoyl-[ACP] = (2E)-decenoyl-[ACP] + H2O [RHEA:41860]
  a (3R)-hydroxyacyl-[ACP] + NADP(+) = a 3-oxoacyl-[ACP] + NADPH + H(+) [RHEA:17397]
  a fatty acyl-[ACP] + malonyl-[ACP] + H(+) = a 3-oxoacyl-[ACP] + holo-[ACP] + CO2 [RHEA:22836]
  dodecanoyl-[ACP] + malonyl-[ACP] + H(+) = 3-oxotetradecanoyl-[ACP] + holo-[ACP] + CO2 [RHEA:41884]
  tetradecanoyl-[ACP] + malonyl-[ACP] + H(+) = 3-oxohexadecanoyl-[ACP] + holo-[ACP] + CO2 [RHEA:41900]
  hexanoyl-[ACP] + malonyl-[ACP] + H(+) = 3-oxooctanoyl-[ACP] + holo-[ACP] + CO2 [RHEA:41836]
  decanoyl-[ACP] + malonyl-[ACP] + H(+) = 3-oxododecanoyl-[ACP] + holo-[ACP] + CO2 [RHEA:41868]
  octanoyl-[ACP] + malonyl-[ACP] + H(+) = 3-oxodecanoyl-[ACP] + holo-[ACP] + CO2 [RHEA:41852]
  butanoyl-[ACP] + malonyl-[ACP] + H(+) = 3-oxohexanoyl-[ACP] + holo-[ACP] + CO2 [RHEA:41820]
  a 2,3-saturated acyl-[ACP] + NADP(+) = a (2E)-enoyl-[ACP] + NADPH + H(+) [RHEA:22564]
  (3R)-hydroxyhexadecanoyl-[ACP] = (2E)-hexadecenoyl-[ACP] + H2O [RHEA:41908]
  (3R)-hydroxydodecanoyl-[ACP] = (2E)-dodecenoyl-[ACP] + H2O [RHEA:41876]
  3-oxobutanoyl-[ACP] + NADPH + H(+) = (3R)-hydroxybutanoyl-[ACP] + NADP(+) [RHEA:41804]
  (2E)-butenoyl-[ACP] + NADPH + H(+) = butanoyl-[ACP] + NADP(+) [RHEA:41812]
  (3R)-hydroxyoctanoyl-[ACP] = (2E)-octenoyl-[ACP] + H2O [RHEA:41844]
  3-oxohexadecanoyl-[ACP] + NADPH + H(+) = (3R)-hydroxyhexadecanoyl-[ACP] + NADP(+) [RHEA:41904]
  (3R)-hydroxytetradecanoyl-[ACP] = (2E)-tetradecenoyl-[ACP] + H2O [RHEA:41892]
  (3R)-hydroxyhexanoyl-[ACP] = (2E)-hexenoyl-[ACP] + H2O [RHEA:41828]
  3-oxodecanoyl-[ACP] + NADPH + H(+) = (3R)-hydroxydecanoyl-[ACP] + NADP(+) [RHEA:41856]
  3-oxohexanoyl-[ACP] + NADPH + H(+) = (3R)-hydroxyhexanoyl-[ACP] + NADP(+) [RHEA:41824]
  hexadecanoyl-[ACP] + malonyl-[ACP] + H(+) = 3-oxooctadecanoyl-[ACP] + holo-[ACP] + CO2 [RHEA:41916]
  3-oxooctanoyl-[ACP] + NADPH + H(+) = (3R)-hydroxyoctanoyl-[ACP] + NADP(+) [RHEA:41840]
  (3R)-hydroxybutanoyl-[ACP] = (2E)-butenoyl-[ACP] + H2O [RHEA:41808]
  acetyl-[ACP] + malonyl-[ACP] + H(+) = 3-oxobutanoyl-[ACP] + holo-[ACP] + CO2 [RHEA:41800]
  3-oxotetradecanoyl-[ACP] + NADPH + H(+) = (3R)-hydroxytetradecanoyl-[ACP] + NADP(+) [RHEA:41888]
  (2E)-decenoyl-[ACP] + NADPH + H(+) = decanoyl-[ACP] + NADP(+) [RHEA:41864]
  (2E)-dodecenoyl-[ACP] + NADPH + H(+) = dodecanoyl-[ACP] + NADP(+) [RHEA:41880]
  (2E)-octadecenoyl-[ACP] + NADPH + H(+) = octadecanoyl-[ACP] + NADP(+) [RHEA:41928]
  3-oxododecanoyl-[ACP] + NADPH + H(+) = (3R)-hydroxydodecanoyl-[ACP] + NADP(+) [RHEA:41872]
  holo-[ACP] + acetyl-CoA = acetyl-[ACP] + CoA [RHEA:41788]
  tetradecanoyl-[ACP] + H2O = tetradecanoate + holo-[ACP] + H(+) [RHEA:30123]
  3-oxooctadecanoyl-[ACP] + NADPH + H(+) = (3R)-hydroxyoctadecanoyl-[ACP] + NADP(+) [RHEA:41920]
  (2E)-tetradecenoyl-[ACP] + NADPH + H(+) = tetradecanoyl-[ACP] + NADP(+) [RHEA:41896]
  (2E)-hexenoyl-[ACP] + NADPH + H(+) = hexanoyl-[ACP] + NADP(+) [RHEA:41832]
  (2E)-hexadecenoyl-[ACP] + NADPH + H(+) = hexadecanoyl-[ACP] + NADP(+) [RHEA:41912]
  (2E)-octenoyl-[ACP] + NADPH + H(+) = octanoyl-[ACP] + NADP(+) [RHEA:41848]
  (3R)-hydroxyoctadecanoyl-[ACP] = (2E)-octadecenoyl-[ACP] + H2O [RHEA:41924]
  hexadecanoyl-[ACP] + H2O = hexadecanoate + holo-[ACP] + H(+) [RHEA:41932]
